# Protein homeostasis > autophagy > phagophore expansion > ATG12-ATG5-ATG16 conjugation system > regulatory factor (ATG16)

Organism: Selaginella moellendorffii
Source: MapMan bin assignment (PLAZA 5.0)

Genes assigned to this bin (1):
- SMO203G0251

Identifier: 19.3.3.3.3
Parent bin: Protein homeostasis > autophagy > phagophore expansion > ATG12-ATG5-ATG16 conjugation system
